A KEGG organism pathway
Organism: Streptomyces incarnatus (Prokaryotes > Bacteria > Actinomycetota > Streptomyces)
Projected from a reference pathway through KEGG orthologs, so not all of it need apply to this organism.

Genes
- ABB07_11145: ribonuclease III [K03685; EC 3.1.26.3]
- ABB07_24075: oligoribonuclease [K13288; EC 3.1.-.-]

This pathway is Ribosome biogenesis in eukaryotes - Streptomyces incarnatus.
KEGG pathway sinn03008
Class: Genetic Information Processing > Translation

Ribosomes are the cellular factories responsible for making proteins. In eukaryotes, ribosome biogenesis involves the production and correct assembly of four rRNAs and about 80 ribosomal proteins. It requires hundreds of factors not present in the mature particle. In the absence of these proteins, ribosome biogenesis is stalled and cell growth is terminated even under optimal growth conditions. The primary pre-rRNA transcript is assembled into the 90S pre-ribosome, which contains both 40S and 60S assembly factors. Within this complex, the pre-rRNA is cleaved. pre-60S ribosomes are subjected to several sequential processing steps in the nucleoplasm involving numerous assembly intermediates before it is exported to the cytoplasm and matured into the 60S ribosomal subunit. The pre-40S ribosome is matured to the small ribosomal subunit in the cytoplasm by cleavage.
